Polypeptide chain elongation in Mariprofundus aestuarium

Class: Protein biosynthesis. Proteins placed by automatic annotation (unreviewed entries).

Other members. Genes: efp (Ga0123461_0673, A0A2K8KYX5)
